AGORA2 Campylobacter curvus DSM 6644: Reactions with no subsystem
Organism: Campylobacter curvus DSM 6644
24 reactions and 12 genes.

1. ATP synthase (four protons for one ATP), periplasmatic
   ADP [cytosol] + 4 H+ [periplasm] + phosphate [cytosol] → ATP [cytosol] + H2O [cytosol] + 3 H+ [cytosol]

2. cytochrome-c oxidase (2 protons), EC 1.9.3.1
   2 Ferrocytochrome C + 2 H+ + 0.5 O2 → 2 Ferricytochrome c + H2O  (cytosol)
   Genes: C514_RS0109740 or C514_RS0109735 or C514_RS0109730 or C514_RS0109725 or CCVT_RS00705

3. cytochrome oxidase bd (ubiquinol-8: 2 protons), periplasmatic
   2 H+ [cytosol] + 0.5 O2 [cytosol] + Ubiquinol-8 [cytosol] → H2O [cytosol] + 2 H+ [periplasm] + Ubiquinone-8 [cytosol]

4. Fe2 NAD oxidoreductase
   2 Fe2+ + H+ + NAD+ ⇌ 2 Fe3+ + NADH  (cytosol)
   Genes: C514_RS0102280

5. bio1
   0.0030965 10-Formyltetrahydrofolate + 0.0030965 2-Demethylmenaquinone 8 + 0.0030965 5-Methyltetrahydrofolate + 0.0030965 acyl carrier protein + 0.025011 Peptidoglycan polymer (n subunits) + 0.0030965 Adenosylcobalamin + 0.42793 L-alanine + 0.0030965 S-Adenosyl-L-methionine + 0.2467 L-arginine + 0.20083 L-asparagine + 0.20083 L-aspartate + 40.1102 ATP + 0.0030965 calcium(2+) + 0.0030965 Chloride + 0.010648 cardiolipin (tetraoctadecanoyl, n-C18:0) + 0.010648 cardiolipin (14-methyl-hexadecanoyl, anteiso-C17) + 0.010648 cardiolipin (15-methyl-hexadecanoyl, iso-C17) + 0.0030965 CoA + 0.0030965 Co2+ + 0.025011 core oligosaccharide lipid A + 0.084104 CTP + 0.0030965 Cu2+ + 0.076147 L-cysteine + 0.017848 dATP + 0.014195 dCTP + 0.014195 dGTP + DNA replication + 0.02504 dTDP-L-rhamnose + 0.017848 dTTP + 0.0030965 FAD + 0.0030965 Fe2+ + 0.0030965 Fe3+ + 0.21909 L-glutamine + 0.21909 L-glutamate + 0.50987 Glycine + 0.0030965 Reduced glutathione + 0.13541 GTP + 35.5403 H2O + 0.079264 L-histidine + 0.2418 L-isoleucine + 0.0030965 potassium + 0.02504 KDO(2)-lipid IV(A) with laurate + 0.37539 L-leucine + 0.28544 L-lysine + 0.1278 L-methionine + 0.0030965 magnesium + 0.0030965 Mn2+ + 0.0030965 Menaquinone 8 + 0.0030965 NAD+ + 0.0030965 NADP+ + 0.010648 phosphatidylethanolamine (dioctadecanoyl, n-C18:0) + 0.010648 Phosphatidylethanolamine (14-methyl-hexadecanoyl, anteiso-C17) + 0.010648 Phosphatidylethanolamine (15-methyl-hexadecanoyl, iso-C17) + 0.010648 Phosphatidylglycerol (dioctadecanoyl, n-C18:0) + 0.010648 Phosphatidylglycerol (14-methyl-hexadecanoyl, anteiso-C17) + 0.010648 Phosphatidylglycerol (15-methyl-hexadecanoyl, iso-C17) + 0.15452 L-phenylalanine + 0.0030965 Protoheme + 0.18435 L-proline + Protein biosynthesis + 0.0030965 Putrescine + 0.0030965 Pyridoxal 5-phosphate + 0.0030965 Ubiquinone-8 + 0.0030965 Riboflavin + RNA transcription + 0.17946 L-serine + 0.0030965 Siroheme + 0.0030965 sulfate + 0.0030965 Spermidine + 0.0030965 5,6,7,8-Tetrahydrofolate + 0.0030965 Thiamine diphosphate + 0.21107 L-threonine + 0.047202 L-tryptophan + 0.12068 L-tyrosine + 0.025011 Undecaprenyl diphosphate + 0.090832 UTP + 0.35223 L-valine + 0.0030965 Zinc → 0.025011 Peptidoglycan polymer (n-1 subunits) + 40 ADP + 0.0030965 apoprotein + Produced biomass + 0.0030965 Cobinamide + 0.0030965 5,6-Dimethylbenzimidazole + 40 H+ + 39.9969 phosphate + 0.48461 Diphosphate  (cytosol)

6. flavin reductase (NAD), EC 1.5.1.36, 1.5.1.41
   H+ + NADH + Riboflavin → NAD+ + Reduced riboflavin  (cytosol)
   Genes: C514_RS0105395

7. hydrogenase (ubiquinone-8: 2 protons), periplasmatic
   Hydrogen [cytosol] + 2 H+ [cytosol] + Ubiquinone-8 [cytosol] → 2 H+ [periplasm] + Ubiquinol-8 [cytosol]

8. NADH dehydrogenase (ubiquinone-8 ), EC 1.6.5.3
   H+ + NADH + Ubiquinone-8 → NAD+ + Ubiquinol-8  (cytosol)
   Genes: CCVT_RS00790 or CCVT_RS01620

9. NADH dehydrogenase (ubiquinone-8 & 3.5 protons), periplasmatic
   4.5 H+ [cytosol] + NADH [cytosol] + Ubiquinone-8 [cytosol] → 3.5 H+ [periplasm] + NAD+ [cytosol] + Ubiquinol-8 [cytosol]

10. Respiratory nitrate reductase, periplasmic (Ubiquinol), periplasmatic
   Nitrate [periplasm] + Ubiquinol-8 [cytosol] → H2O [periplasm] + Nitrite [periplasm] + Ubiquinone-8 [cytosol]

11. sn-glycerol 3-phosphate:quinone oxidoreductase
   Glycerol 3-phosphate + Chinone ⇌ Dihydroxyacetone phosphate + Hydroquinone  (cytosol)
   Genes: CCVT_RS05365

12. Cytochrome oxidase, proton pump (Menaquinol), periplasmatic
   4 H+ [cytosol] + Menaquinol 8 [cytosol] + 0.5 O2 [cytosol] → H2O [cytosol] + 4 H+ [periplasm] + Menaquinone 8 [cytosol]

13. NADH dehydrogenase (menaquinone-8 & 0 protons), EC 1.6.5.3
   H+ + Menaquinone 8 + NADH → Menaquinol 8 + NAD+  (cytosol)
   Genes: CCVT_RS00790 or CCVT_RS01620

14. cytochrome oxidase bd (menaquinol-8: 2 protons), periplasmatic
   2 H+ [cytosol] + Menaquinol 8 [cytosol] + 0.5 O2 [cytosol] → H2O [cytosol] + 2 H+ [periplasm] + Menaquinone 8 [cytosol]

15. Dimethyl sulfoxide reductase (Menaquinol 8), EC 1.8.5.3
   Dimethyl sulfoxide + Menaquinol 8 → Dimethyl sulfide + H2O + Menaquinone 8  (cytosol)
   Genes: unknown gene and C514_RS0107750 and C514_RS0107745

16. Dimethyl sulfoxide reductase (Menaquinol), periplasmatic
   Dimethyl sulfoxide [periplasm] + Menaquinol 8 [cytosol] → Dimethyl sulfide [periplasm] + H2O [periplasm] + Menaquinone 8 [cytosol]

17. Respiratory nitrate reductase, periplasmic (Menaquinol), periplasmatic
   Menaquinol 8 [cytosol] + Nitrate [periplasm] → H2O [periplasm] + Menaquinone 8 [cytosol] + Nitrite [periplasm]

18. Trimethylamine N-oxide reductase (menaquinol 8), EC 1.6.6.9
   H+ + Menaquinol 8 + Trimethylamine N-oxide → H2O + Menaquinone 8 + trimethylamine  (cytosol)
   Genes: unknown gene and C514_RS0107745 and C514_RS0107750

19. Trimethylamine N-oxide reductase menaquinol 8 (extracellular) irreversible, periplasmatic
   H+ [periplasm] + Menaquinol 8 [cytosol] + Trimethylamine N-oxide [periplasm] → H2O [periplasm] + Menaquinone 8 [cytosol] + trimethylamine [periplasm]

20. Trimethylamine N-oxide reductase demethylmenaquinol 8 (extracellular), periplasmatic
   2-Demethylmenaquinol 8 [cytosol] + H+ [periplasm] + Trimethylamine N-oxide [periplasm] ⇌ 2-Demethylmenaquinone 8 [cytosol] + H2O [periplasm] + trimethylamine [periplasm]

21. NADH dehydrogenase (demethylmenaquinone-8 & 0 protons), EC 1.6.5.3
   2-Demethylmenaquinone 8 + H+ + NADH → 2-Demethylmenaquinol 8 + NAD+  (cytosol)
   Genes: CCVT_RS01620 or CCVT_RS00790

22. Dimethyl sulfoxide reductase (Demethylmenaquinol 8), EC 1.8.5.3
   2-Demethylmenaquinol 8 + Dimethyl sulfoxide → 2-Demethylmenaquinone 8 + Dimethyl sulfide + H2O  (cytosol)
   Genes: C514_RS0107745 and C514_RS0107750 and unknown gene

23. Dimethyl sulfoxide reductase (2-demethylmenaquinone), periplasmatic
   2-Demethylmenaquinol 8 [cytosol] + Dimethyl sulfoxide [periplasm] → 2-Demethylmenaquinone 8 [cytosol] + Dimethyl sulfide [periplasm] + H2O [periplasm]

24. Trimethylamine N-oxide reductase (demethylmenaquinol 8), EC 1.6.6.9
   2-Demethylmenaquinol 8 + H+ + Trimethylamine N-oxide → 2-Demethylmenaquinone 8 + H2O + trimethylamine  (cytosol)
   Genes: unknown gene and C514_RS0107745 and C514_RS0107750